Glycerol degradation via glycerol kinase pathway in Microbotryum intermedium

Class: Polyol metabolism. Proteins placed by automatic annotation (unreviewed entries).

Other members. Genes: BQ2448_5971 (A0A238F2U0)
